# Oxidative phosphorylation - Vibrio spartinae
KEGG pathway vsr00190
Organism: Vibrio spartinae (Prokaryotes > Bacteria > other Gammaproteobacteria > Vibrio)
The steps and any description are KEGG's general ones. This genome's genes are matched to them by orthology.
Class: Metabolism > Energy metabolism

## Reactions
Succinate + Quinone => Fumarate + Hydroquinone. Quinone + Succinate <=> Hydroquinone + Fumarate (R02164, EC 1.3.5.1). Catalysed by succinate dehydrogenase flavoprotein subunit: sdhA (Vspart_02352); succinate dehydrogenase iron-sulfur subunit: sdhB (Vspart_02351); succinate dehydrogenase cytochrome b subunit: sdhC (Vspart_02354); succinate dehydrogenase membrane anchor subunit: sdhD (Vspart_02353); succinate dehydrogenase flavoprotein subunit: frdA_1 (Vspart_00282), frdA_2 (Vspart_02190); succinate dehydrogenase iron-sulfur subunit: frdB_1 (Vspart_00281), frdB_2 (Vspart_02191); succinate dehydrogenase subunit C: frdC_1 (Vspart_00280), frdC_2 (Vspart_02192); succinate dehydrogenase subunit D: frdD_1 (Vspart_00279), frdD_2 (Vspart_02193).

## Other genes on the map
ndh (Vspart_01300): NADH dehydrogenase [K03885; EC 1.6.5.9]
cyoE (Vspart_04510): Protoheme IX farnesyltransferase [K02257; EC 2.5.1.141]
cyoD (Vspart_04511): Cytochrome o ubiquinol oxidase protein CyoD [K02300]
cyoC (Vspart_04512): Cytochrome o ubiquinol oxidase subunit 3 [K02299]
cyoB (Vspart_04513): Ubiquinol oxidase subunit 1 [K02298; EC 7.1.1.3]
cyoA (Vspart_04514): Ubiquinol oxidase subunit 2 precursor [K02297; EC 7.1.1.3]
cydA (Vspart_01345): Cytochrome d ubiquinol oxidase subunit 1 [K00425; EC 7.1.1.7]
cydB (Vspart_01346): Cytochrome d ubiquinol oxidase subunit 2 [K00426; EC 7.1.1.7]
Vspart_01347: cyd operon protein YbgT [K00424; EC 7.1.1.7]
atpA (Vspart_03428): ATP synthase subunit alpha [K02111; EC 7.1.2.2, 7.2.2.1]
atpD (Vspart_03426): ATP synthase subunit beta [K02112; EC 7.1.2.2, 7.2.2.1]
atpG (Vspart_03427): F-ATPase gamma subunit [K02115]
atpH (Vspart_03429): F-type ATPase subunit delta [K02113]
atpC (Vspart_03425): F-ATPase epsilon subunit [K02114]
atpB (Vspart_03432): F-ATPase subunit 6 [K02108]
atpF (Vspart_03430): F-type ATPase subunit b [K02109]
atpE (Vspart_03431): Lipid-binding protein [K02110]
ppa (Vspart_00396): Inorganic pyrophosphatase [K01507; EC 3.6.1.1]
ppk (Vspart_00727): Polyphosphate kinase [K00937; EC 2.7.4.1]

## Compounds on the reference map, across all species
H2O; ATP; NAD+; NADH; Oxygen; ADP; Orthophosphate; Diphosphate; Succinate; H+; Fumarate; Triphosphate

## Modules complete in this genome
Fumarate reductase, prokaryotes (M00150)
Cytochrome bd ubiquinol oxidase (M00153)
Succinate dehydrogenase, prokaryotes (M00149)
Cytochrome o ubiquinol oxidase (M00417)
F-type ATPase, prokaryotes and chloroplasts (M00157)
